Organism: Alkalilimnicola ehrlichii MLHE-1, genome GCF_000014785.1 (Gammaproteobacteria); 4 of 4 orthologous groups of one pathway present.

- SerA, Phosphoglycerate dehydrogenase (COG0111; EC 1.1.1.95): MLG_RS04520 (WP_011628625.1, 330 aa), MLG_RS04765 (WP_011628674.1, 389 aa)
  (2R)-3-phosphoglycerate + NAD(+) = 3-phosphooxypyruvate + NADH + H(+)
- SerC, Phosphoserine aminotransferase (COG1932; EC 2.6.1.52): MLG_RS04760 (WP_011628673.1, 360 aa)
  (1) O-phospho-L-serine + 2-oxoglutarate = 3-phosphooxypyruvate + L-glutamate. (2) 4-(phosphooxy)-L-threonine + 2-oxoglutarate = (R)-3-hydroxy-2-oxo-4-phosphooxybutanoate + L-glutamate
- SerB, Phosphoserine phosphatase (COG0560; EC 3.1.3.3): MLG_RS02140 (WP_041717876.1, 224 aa), MLG_RS08320 (WP_011629369.1, 204 aa), MLG_RS10360 (WP_011629777.1, 404 aa)
  (1) O-phospho-L-serine + H2O = L-serine + phosphate. (2) O-phospho-D-serine + H2O = D-serine + phosphate
- GlyA, Glycine/serine hydroxymethyltransferase (COG0112; EC 2.1.2.1): MLG_RS01895 (WP_011628124.1, 419 aa)
  (6R)-5,10-methylene-5,6,7,8-tetrahydrofolate + glycine + H2O = (6S)-5,6,7,8-tetrahydrofolate + L-serine

Pathway or system: Serine biosynthesis.
